FMN biosynthesis in Acidithiobacillus marinus

Class: Cofactor biosynthesis. Proteins placed by automatic annotation (unreviewed entries).

Sub-pathway: FMN from riboflavin (ATP route)
Step 1 of 1: riboflavin kinase (EC 2.7.1.26); FAD synthase (EC 2.7.7.2). Genes: B1757_09610 (A0A2I1DKQ7)
  riboflavin + ATP = FMN + ADP + H(+) [RHEA:14357]
  FMN + ATP + H(+) = FAD + diphosphate [RHEA:17237]
